Protoporphyrin-IX biosynthesis in Roseovarius albus

Class: Porphyrin-containing compound metabolism. Proteins placed by automatic annotation (unreviewed entries).

Sub-pathway: 5-aminolevulinate from glycine
Step 1 of 1: 5-aminolevulinate synthase (EC 2.3.1.37). Genes: hemA (ROA7450_00391, A0A1X6YBH6)
  succinyl-CoA + glycine + H(+) = 5-aminolevulinate + CO2 + CoA [RHEA:12921]

Sub-pathway: coproporphyrinogen-III from 5-aminolevulinate
Step 1 of 4: porphobilinogen synthase (EC 4.2.1.24). Genes: hemB (ROA7450_01592, A0A1X6YYD3)
  2 5-aminolevulinate = porphobilinogen + 2 H2O + H(+) [RHEA:24064]
Step 2 of 4: hydroxymethylbilane synthase (EC 2.5.1.61). Genes: hemC (ROA7450_03346, A0A1X6ZWD3)
  4 porphobilinogen + H2O = hydroxymethylbilane + 4 NH4(+) [RHEA:13185]
Step 4 of 4: uroporphyrinogen decarboxylase (EC 4.1.1.37). Genes: hemE (ROA7450_03345, A0A1X6ZWI5)
  uroporphyrinogen III + 4 H(+) = coproporphyrinogen III + 4 CO2 [RHEA:19865]

Sub-pathway: protoporphyrin-IX from protoporphyrinogen-IX
Step 1 of 1. Genes: ROA7450_01954 (A0A1X6Z4Y2)
  protoporphyrinogen IX + 3 A = protoporphyrin IX + 3 AH2 [RHEA:62000]
